7-cyano-7-deazaguanine biosynthesis in Exiguobacterium oxidotolerans

Class: Purine metabolism. Proteins placed by automatic annotation (unreviewed entries).

Member: 6-carboxytetrahydropterin synthase (EC 4.1.2.50). Genes: queD (EXIGUO9Y_230122, A0A653I8K7)
  7,8-dihydroneopterin 3'-triphosphate + H2O = 6-carboxy-5,6,7,8-tetrahydropterin + triphosphate + acetaldehyde + 2 H(+) [RHEA:27966]
Member: 7-carboxy-7-deazaguanine synthase (EC 4.3.99.3). Genes: queE (EXIGUO9Y_230121, A0A653I8A8)
  6-carboxy-5,6,7,8-tetrahydropterin + H(+) = 7-carboxy-7-carbaguanine + NH4(+) [RHEA:27974]
Member: 7-cyano-7-deazaguanine synthase (EC 6.3.4.20). Genes: queC (EXIGUO9Y_230123, A0A653I8X9)
  7-carboxy-7-carbaguanine + NH4(+) + 2 ATP = 7-cyano-7-carbaguanine + 2 AMP + 2 diphosphate + 2 H(+) [RHEA:27982]
